Organism: Olea europaea
Source: MapMan bin assignment (PLAZA 5.0)

Subunit alpha (2):
Oeu015867.1 Oeu044531.1

Subunit beta (3):
Oeu012410.1, Oeu030647.1, Oeu061114.2

MapMan bin: Cellular respiration > pyruvate oxidation > mitochondrial pyruvate dehydrogenase complex > component E1 heterodimer
Identifier: 2.2.1.1
Parent bin: Cellular respiration > pyruvate oxidation > mitochondrial pyruvate dehydrogenase complex
Child terms with annotated genes: Cellular respiration > pyruvate oxidation > mitochondrial pyruvate dehydrogenase complex > component E1 heterodimer > subunit alpha (2); Cellular respiration > pyruvate oxidation > mitochondrial pyruvate dehydrogenase complex > component E1 heterodimer > subunit beta (3)
